# RNA processing > mRNA silencing > transacting siRNA pathway > DRB4-DRB7.1 dsRNA-binding regulator complex > component DRB4

Organism: Medicago truncatula
Source: MapMan bin assignment (PLAZA 5.0)

Genes assigned to this bin (1):
- Medtr6g028020

Identifier: 16.9.1.4.1
Parent bin: RNA processing > mRNA silencing > transacting siRNA pathway > DRB4-DRB7.1 dsRNA-binding regulator complex
